Organism: Trochodendron aralioides
Source: MapMan bin assignment (PLAZA 5.0)

Genes assigned to this bin (2):
- TAR369G1146
- TAR623G0866

MapMan bin: Protein biosynthesis > mRNA quality control > NMD Nonsense-Mediated Decay > SMG1C protein kinase complex > component SMG8
Identifier: 17.3.2.2.2
Parent bin: Protein biosynthesis > mRNA quality control > NMD Nonsense-Mediated Decay > SMG1C protein kinase complex
